Cysteine and methionine metabolism - Fulvivirga lutea
KEGG pathway fuv00270
Organism: Fulvivirga lutea (Prokaryotes > Bacteria > Bacteroidota > Fulvivirga)
The steps and any description are KEGG's general ones. This genome's genes are matched to them by orthology.
Class: Metabolism > Amino acid metabolism

Cysteine biosynthesis, homocysteine + serine => cysteine (module M00338, complete in this genome):
1. L-Serine + L-Homocysteine => L-Cystathionine. L-Serine + L-Homocysteine <=> L-Cystathionine + H2O (R01290, EC 4.2.1.22). Catalysed by cystathionine beta-synthase: JR347_09615.
2. L-Cystathionine <=> L-Cysteine. L-Cystathionine + H2O <=> L-Cysteine + Ammonia + 2-Oxobutanoate (R01001, EC 4.4.1.1). Catalysed by cystathionine gamma-lyase: JR347_16995.

Methionine biosynthesis, aspartate => homoserine => methionine (module M00017, partly present):
1. L-Aspartate => 4-Phospho-L-aspartate. ATP + L-Aspartate <=> ADP + 4-Phospho-L-aspartate (R00480, EC 2.7.2.4). Catalysed by aspartate kinase: JR347_00915, JR347_06615.
2. 4-Phospho-L-aspartate => L-Aspartate 4-semialdehyde. L-Aspartate 4-semialdehyde + Orthophosphate + NADP+ <=> 4-Phospho-L-aspartate + NADPH + H+ (R02291, EC 1.2.1.11). Catalysed by aspartate-semialdehyde dehydrogenase: JR347_04165.
3. L-Aspartate 4-semialdehyde <=> L-Homoserine. L-Homoserine + NAD+ <=> L-Aspartate 4-semialdehyde + NADH + H+ (R01773, EC 1.1.1.3). Catalysed by homoserine dehydrogenase: JR347_05550. Alternatively: L-Homoserine + NADP+ <=> L-Aspartate 4-semialdehyde + NADPH + H+ (R01775, EC 1.1.1.3). Catalysed by homoserine dehydrogenase: JR347_05550.
4. L-Homoserine <=> O-Succinyl-L-homoserine. Succinyl-CoA + L-Homoserine <=> CoA + O-Succinyl-L-homoserine (R01777, EC 2.3.1.46). Catalysed by homoserine O-acetyltransferase/O-succinyltransferase: metX (JR347_05555).
5. O-Succinyl-L-homoserine => L-Cystathionine. Reaction R03260. No gene is listed for this step.
6. From the product of step 3: L-Homoserine => O-Phospho-L-homoserine. Reaction R01771. No gene is listed for this step.
7. O-Phospho-L-homoserine => L-Cystathionine. Reaction R13363. No gene is listed for this step.
8. L-Cystathionine => L-Homocysteine. L-Cystathionine + H2O <=> L-Homocysteine + Ammonia + Pyruvate (R01286, EC 4.4.1.13). Catalysed by cysteine-S-conjugate beta-lyase: JR347_03585.
9. L-Homocysteine => L-Methionine. 5-Methyltetrahydrofolate + L-Homocysteine <=> Tetrahydrofolate + L-Methionine (R00946, EC 2.1.1.13). Catalysed by 5-methyltetrahydrofolate--homocysteine methyltransferase: metH (JR347_14045), JR347_14340.

Methionine degradation (module M00035, partly present):
1. L-Methionine => S-Adenosyl-L-methionine. Orthophosphate + Diphosphate + S-Adenosyl-L-methionine <=> ATP + L-Methionine + H2O (R00177, EC 2.5.1.6). Catalysed by S-adenosylmethionine synthetase: JR347_02410.
2. S-Adenosyl-L-methionine => S-Adenosyl-L-homocysteine. Reaction R04858. No gene is listed for this step.
3. S-Adenosyl-L-homocysteine => L-Homocysteine. S-Adenosyl-L-homocysteine + H2O <=> Adenosine + L-Homocysteine (R00192, EC 3.13.2.1). Catalysed by adenosylhomocysteinase: JR347_07605.
4. L-Serine + L-Homocysteine => L-Cystathionine. Reaction R01290 (JR347_09615), as in step 1 of module M00338.

Further reactions:
  L-Methionine => Methanethiol. L-Methionine + H2O <=> Methanethiol + Ammonia + 2-Oxobutanoate (R00654, EC 4.4.1.11). Catalysed by methionine-gamma-lyase: JR347_02190.
  Methanethiol => L-Methionine. O-Acetyl-L-homoserine + Methanethiol <=> L-Methionine + Acetate (R00651, EC 2.5.1.49). Catalysed by O-acetylhomoserine (thiol)-lyase: JR347_05560.
  L-Homoserine => O-Acetyl-L-homoserine. Acetyl-CoA + L-Homoserine <=> CoA + O-Acetyl-L-homoserine (R01776, EC 2.3.1.31). Catalysed by homoserine O-acetyltransferase/O-succinyltransferase: metX.
  O-Acetyl-L-homoserine => L-Homocysteine. O-Acetyl-L-homoserine + Hydrogen sulfide <=> L-Homocysteine + Acetate (R01287, EC 2.5.1.49). Catalysed by O-acetylhomoserine (thiol)-lyase: JR347_05560.
  O-Acetyl-L-homoserine => L-Homocysteine. O-Acetyl-L-homoserine + Thiosulfate + Thioredoxin + H+ <=> L-Homocysteine + Sulfite + Thioredoxin disulfide + Acetate (R02026). Catalysed by O-acetylhomoserine (thiol)-lyase: JR347_05560.
  2-Oxobutanoate <=> (S)-2-Aminobutanoate. (S)-2-Aminobutanoate + 2-Oxoglutarate <=> 2-Oxobutanoate + L-Glutamate (R10991, EC 2.6.1.42). Catalysed by branched-chain amino acid aminotransferase: JR347_01055, ilvE (JR347_03235).
  L-Cysteine <=> Pyruvate. L-Cysteine + H2O <=> Hydrogen sulfide + Pyruvate + Ammonia (R00782, EC 4.4.1.1, 4.4.1.13). Catalysed by cystathionine gamma-lyase: JR347_16995; cysteine-S-conjugate beta-lyase: JR347_03585.
  3-Sulfino-L-alanine => 3-Sulfinylpyruvate. 3-Sulfino-L-alanine + 2-Oxoglutarate <=> 3-Sulfinylpyruvate + L-Glutamate (R02619, EC 2.6.1.1). Catalysed by aspartate aminotransferase: JR347_01705.
  L-Cysteine <=> Mercaptopyruvate. L-Cysteine + 2-Oxoglutarate <=> Mercaptopyruvate + Glutamate (R00896, EC 2.6.1.1). Catalysed by aspartate aminotransferase: JR347_01705.
  L-Cysteate <=> 3-Sulfopyruvate. L-Cysteate + 2-Oxoglutarate <=> 3-Sulfopyruvate + L-Glutamate (R02433, EC 2.6.1.1). Catalysed by aspartate aminotransferase: JR347_01705.
  L-Cystine => Thiocysteine. L-Cystine + H2O <=> Pyruvate + Ammonia + Thiocysteine (R02408, EC 4.4.1.1, 4.4.1.13). Catalysed by cystathionine gamma-lyase: JR347_16995; cysteine-S-conjugate beta-lyase: JR347_03585.
  L-Serine => Dehydroalanine. L-Serine <=> Dehydroalanine + H2O (R00590, EC 4.3.1.17). Catalysed by L-serine dehydratase: sdaAA (JR347_00210), sdaAB (JR347_12220).
  O-Phospho-L-serine <=> 3-Phosphonooxypyruvate. O-Phospho-L-serine + 2-Oxoglutarate <=> 3-Phosphonooxypyruvate + L-Glutamate (R04173, EC 2.6.1.52). Catalysed by phosphoserine aminotransferase: JR347_12315.
  3-Phosphonooxypyruvate <=> 3-Phospho-D-glycerate. 3-Phospho-D-glycerate + NAD+ <=> 3-Phosphonooxypyruvate + NADH + H+ (R01513, EC 1.1.1.95). Catalysed by D-3-phosphoglycerate dehydrogenase / 2-oxoglutarate reductase: serA (JR347_13480), JR347_15500.
  O-Acetyl-L-serine => S-Sulfo-L-cysteine. O-Acetyl-L-serine + Thiosulfate <=> S-Sulfo-L-cysteine + Acetate (R03132, EC 2.5.1.144). Catalysed by S-sulfo-L-cysteine synthase (O-acetyl-L-serine-dependent): cysM (JR347_12025).
  L-Methionine S-oxide => L-Methionine. L-Methionine + Thioredoxin disulfide + H2O <=> L-Methionine S-oxide + Thioredoxin (R02025, EC 1.8.4.14). Catalysed by L-methionine (R)-S-oxide reductase: JR347_04950.
  (2R)-3-Sulfolactate <=> 3-Sulfopyruvate. (2R)-3-Sulfolactate + NAD+ <=> 3-Sulfopyruvate + NADH + H+ (R07136, EC 1.1.1.37). Catalysed by malate dehydrogenase: mdh (JR347_07685).

Modules complete in this genome:
  Cysteine biosynthesis, homocysteine + serine => cysteine (M00338)
